OLFM4: predicted functional interactions
Reactome functional interaction network. Organism: Homo sapiens.

OLFM4 has a predicted functional interaction (classifier score) with NOD1 (0.91).